Organism: Populus trichocarpa
Source: MapMan bin assignment (PLAZA 5.0)

Genes assigned to this bin (1):
- LOC7459504 (E3 ubiquitin-protein ligase CHIP)

MapMan bin: Protein homeostasis > ubiquitin-proteasome system > ubiquitin-fold protein conjugation > ubiquitin conjugation (ubiquitylation) > ubiquitin-ligase E3 activities > U-Box E3 ligase activities > bifunctional co-chaperone and E3 ubiquitin ligase (CHIP)
Identifier: 19.2.2.1.4.2.3
Parent bin: Protein homeostasis > ubiquitin-proteasome system > ubiquitin-fold protein conjugation > ubiquitin conjugation (ubiquitylation) > ubiquitin-ligase E3 activities > U-Box E3 ligase activities
